One subsystem of EMBL GEMs Chryseobacterium piperi CTM, a genome-scale metabolic model of Chryseobacterium piperi CTM: 24 reactions and 20 genes.
The model file names no subsystems; reactions are grouped by the subsystem or pathway that their identifiers have in BiGG, VMH, KEGG or MetaCyc, so a group may be only a fragment of its pathway.

- L-Aspartate + Carbamoyl phosphate => N-Carbamoyl-L-aspartate + H+ + Phosphate in the cytosol. Aspartate carbamoyltransferase (EC 2.1.3.2), encoded by WP_034683151.1.
- (S)-Dihydroorotate + H2O <=> N-Carbamoyl-L-aspartate + H+ in the cytosol. Dihydroorotase (EC 3.5.2.3), encoded by WP_034687859.1.
- ATP + L-Glutamine + H2O + UTP => ADP + CTP + L-Glutamate + 2 H+ + Phosphate in the cytosol. CTP synthase (glutamine) (EC 6.3.4.2), encoded by WP_034683610.1.
- (S)-Dihydroorotate + Ubiquinone-8 => Orotate + Ubiquinol-8 in the cytosol. Dihydoorotic acid dehydrogenase (quinone8), encoded by WP_034680659.1.
- Orotidine 5'-phosphate + Diphosphate <=> Orotate + 5-Phospho-alpha-D-ribose 1-diphosphate in the cytosol. Orotate phosphoribosyltransferase (EC 2.4.2.10), encoded by WP_034687244.1.
- L-Glutamine + H2O + 5-Phospho-alpha-D-ribose 1-diphosphate => L-Glutamate + Diphosphate + 5-Phospho-beta-D-ribosylamine in the cytosol. Glutamine phosphoribosyldiphosphate amidotransferase (EC 2.4.2.14), encoded by WP_034686327.1.
- ATP + Glycine + 5-Phospho-beta-D-ribosylamine <=> ADP + N1-(5-Phospho-D-ribosyl)glycinamide + H+ + Phosphate in the cytosol. Phosphoribosylglycinamide synthase (EC 6.3.4.13), encoded by WP_034685614.1.
- 10-Formyltetrahydrofolate + N1-(5-Phospho-D-ribosyl)glycinamide <=> N2-Formyl-N1-(5-phospho-D-ribosyl)glycinamide + H+ + 5,6,7,8-Tetrahydrofolate in the cytosol. Phosphoribosylglycinamide formyltransferase (EC 2.1.2.2), encoded by WP_034680426.1 or WP_034685617.1.
- ATP + N2-Formyl-N1-(5-phospho-D-ribosyl)glycinamide + L-Glutamine + H2O => ADP + 2-(Formamido)-N1-(5-phospho-D-ribosyl)acetamidine + L-Glutamate + H+ + Phosphate in the cytosol. Phosphoribosylformylglycinamidine synthase (EC 6.3.5.3), encoded by WP_034686052.1.
- ATP + 2-(Formamido)-N1-(5-phospho-D-ribosyl)acetamidine => ADP + 5-amino-1-(5-phospho-D-ribosyl)imidazole + 2 H+ + Phosphate in the cytosol. Phosphoribosylaminoimidazole synthase (EC 6.3.3.1), encoded by WP_034685618.1.
- 10-Formyltetrahydrofolate + 5-Amino-1-(5-Phospho-D-ribosyl)imidazole-4-carboxamide <=> 5-Formamido-1-(5-phospho-D-ribosyl)imidazole-4-carboxamide + 5,6,7,8-Tetrahydrofolate in the cytosol. Phosphoribosylaminoimidazolecarboxamide formyltransferase (EC 2.1.2.3), encoded by WP_034685615.1.
- H2O + IMP <=> 5-Formamido-1-(5-phospho-D-ribosyl)imidazole-4-carboxamide in the cytosol. IMP cyclohydrolase (EC 3.5.4.10), encoded by WP_034685615.1.
- (S)-Dihydroorotate + Menaquinone 8 => Menaquinol 8 + Orotate in the cytosol. Dihydroorotic acid (menaquinone-8), encoded by WP_034680659.1.
- (S)-Dihydroorotate + O2 => Hydrogen peroxide + Orotate in the cytosol. Dihydoorotic acid dehydrogenase  irreversible (EC 1.3.99.11), encoded by WP_034680659.1.
- H+ + Orotidine 5'-phosphate => CO2 + UMP in the cytosol. Orotidine-5'-phosphate decarboxylase (EC 4.1.1.23), encoded by WP_034687244.1.
- 5-amino-1-(5-phospho-D-ribosyl)imidazole-4-carboxylate + L-Aspartate + ATP => (S)-2-[5-Amino-1-(5-phospho-D-ribosyl)imidazole-4-carboxamido]succinate + ADP + H+ + Phosphate in the cytosol. Phosphoribosylaminoimidazolesuccinocarboxamide synthase (EC 6.3.2.6), encoded by WP_034686328.1.
- (S)-2-[5-Amino-1-(5-phospho-D-ribosyl)imidazole-4-carboxamido]succinate <=> 5-Amino-1-(5-Phospho-D-ribosyl)imidazole-4-carboxamide + Fumarate in the cytosol. Adenylosuccinate lyase (EC 4.3.2.2), encoded by WP_034686049.1.
- N6-(1,2-Dicarboxyethyl)-AMP <=> AMP + Fumarate in the cytosol. Adenylsuccinate lyase (EC 4.3.2.2), encoded by WP_034686049.1.
- L-Aspartate + GTP + IMP => N6-(1,2-Dicarboxyethyl)-AMP + GDP + 2 H+ + Phosphate in the cytosol. Adenylosuccinate synthase (EC 6.3.4.4), encoded by WP_034681135.1 or WP_034682310.1.
- DATP + GMP <=> DADP + GDP in the cytosol. Guanylate kinase  GMPdATP (EC 2.7.4.8), encoded by WP_034686108.1.
- GMP + 2 H+ + NADPH => IMP + NADP+ + Ammonium in the cytosol. GMP reductase (EC 1.7.1.7), encoded by WP_034684719.1.
- H2O + IMP + NAD+ => H+ + NADH + Xanthosine 5'-phosphate in the cytosol. IMP dehydrogenase (EC 1.1.1.205), encoded by WP_034682688.1.
- ATP + Ammonium + Xanthosine 5'-phosphate => AMP + GMP + 2 H+ + Diphosphate in the cytosol. GMP synthase (EC 6.3.5.2), encoded by WP_034685612.1.
- ATP + L-Glutamine + H2O + Xanthosine 5'-phosphate => AMP + L-Glutamate + GMP + 2 H+ + Diphosphate in the cytosol. GMP synthase (EC 6.3.5.2), encoded by WP_034685612.1.

Genes: WP_034686049.1, WP_034681135.1, WP_034682310.1, WP_034685615.1, WP_034683151.1, WP_034683610.1, WP_034680659.1, WP_034687859.1, WP_034680426.1, WP_034685617.1, WP_034686108.1, WP_034686327.1, WP_034684719.1, WP_034685612.1, WP_034682688.1, WP_034687244.1, WP_034685614.1, WP_034685618.1, WP_034686328.1, WP_034686052.1

Subsystem: Purine and Pyrimidine Biosynthesis